Pathway: Phosphotransferase system (PTS) - Limihaloglobus sulfuriphilus
KEGG pathway pbas02060
Organism: Limihaloglobus sulfuriphilus (Prokaryotes > Bacteria > Planctomycetota > Limihaloglobus)
Derived from the reference map by orthology, which does not show that the pathway is active here.
Only part of this genome's gene assignments is listed here.
Class: Environmental Information Processing > Membrane transport

Interactions and regulation (reference wiring, genes placed by orthology)
* Key: -> activation, -| inhibition, => induced expression, =| repressed expression, --- binding, -+- dissociation, ..> indirect effect, -/- lost interaction, ... state change.
* ptsI_2/ptsI_3 -> ptsH (phosphorylation)
* pfkB is linked to beta-D-Fructose 1,6-bisphosphate (relation type not given)

Genes
* pfkB (SMSP2_02667): 6-phosphofructokinase isozyme 2 [K00882; EC 2.7.1.56]
* ptsH (SMSP2_02250): Phosphocarrier protein HPr [K02784]
* ptsI_2 (SMSP2_02202): Phosphoenolpyruvate-protein phosphotransferase [K08483; EC 2.7.3.9]
* ptsI_3 (SMSP2_02251): Phosphoenolpyruvate-protein phosphotransferase [K08483; EC 2.7.3.9]
* ptsI_1 (SMSP2_00529): Phosphoenolpyruvate-protein phosphotransferase [K08484; EC 2.7.3.9]
